# Purine metabolism - Nicoliella spurrieriana
KEGG pathway lbe00230
Organism: Nicoliella spurrieriana (Prokaryotes > Bacteria > Bacilli > Nicoliella)
Derived from the reference map by orthology, which does not show that the pathway is active here.
Class: Metabolism > Nucleotide metabolism

De novo purine biosynthesis, PRPP + glutamine => IMP (module M00048, complete in this genome)
1. 5-Phospho-alpha-D-ribose 1-diphosphate + L-Glutamine => 5-Phosphoribosylamine. 5-Phosphoribosylamine + Diphosphate + L-Glutamate <=> L-Glutamine + 5-Phospho-alpha-D-ribose 1-diphosphate + H2O (R01072, EC 2.4.2.14). Catalysed by amidophosphoribosyltransferase: purF (MOO44_07635).
2. 5-Phosphoribosylamine => 5'-Phosphoribosylglycinamide. ATP + 5-Phosphoribosylamine + Glycine <=> ADP + Orthophosphate + 5'-Phosphoribosylglycinamide (R04144, EC 6.3.4.13). Catalysed by phosphoribosylamine---glycine ligase: purD (MOO44_07615).
3. 5'-Phosphoribosylglycinamide => 5'-Phosphoribosyl-N-formylglycinamide. 10-Formyltetrahydrofolate + 5'-Phosphoribosylglycinamide <=> Tetrahydrofolate + 5'-Phosphoribosyl-N-formylglycinamide (R04325, EC 2.1.2.2). Catalysed by phosphoribosylglycinamide formyltransferase 1: purN (MOO44_07625).
4. 5'-Phosphoribosyl-N-formylglycinamide => 2-(Formamido)-N1-(5'-phosphoribosyl)acetamidine. ATP + 5'-Phosphoribosyl-N-formylglycinamide + L-Glutamine + H2O <=> ADP + Orthophosphate + 2-(Formamido)-N1-(5'-phosphoribosyl)acetamidine + L-Glutamate (R04463, EC 6.3.5.3). Catalysed by phosphoribosylformylglycinamidine synthase subunit PurS: purS (MOO44_07650); phosphoribosylformylglycinamidine synthase subunit PurQ / glutaminase: purQ (MOO44_07645); phosphoribosylformylglycinamidine synthase subunit PurL: purL (MOO44_07640).
5. 2-(Formamido)-N1-(5'-phosphoribosyl)acetamidine => Aminoimidazole ribotide. ATP + 2-(Formamido)-N1-(5'-phosphoribosyl)acetamidine <=> ADP + Orthophosphate + Aminoimidazole ribotide (R04208, EC 6.3.3.1). Catalysed by phosphoribosylformylglycinamidine cyclo-ligase: purM (MOO44_07630).
6. Aminoimidazole ribotide => 5-Carboxyamino-1-(5-phospho-D-ribosyl)imidazole. ATP + Aminoimidazole ribotide + HCO3- <=> ADP + Orthophosphate + 5-Carboxyamino-1-(5-phospho-D-ribosyl)imidazole (R07404, EC 6.3.4.18). Catalysed by 5-(carboxyamino)imidazole ribonucleotide synthase: MOO44_05550, purK (MOO44_07660).
7. 5-Carboxyamino-1-(5-phospho-D-ribosyl)imidazole <=> 1-(5-Phospho-D-ribosyl)-5-amino-4-imidazolecarboxylate (R07405, EC 5.4.99.18). Catalysed by 5-(carboxyamino)imidazole ribonucleotide mutase: purE (MOO44_07665).
8. 1-(5-Phospho-D-ribosyl)-5-amino-4-imidazolecarboxylate <=> 1-(5'-Phosphoribosyl)-5-amino-4-(N-succinocarboxamide)-imidazole. ATP + 1-(5-Phospho-D-ribosyl)-5-amino-4-imidazolecarboxylate + L-Aspartate <=> ADP + Orthophosphate + 1-(5'-Phosphoribosyl)-5-amino-4-(N-succinocarboxamide)-imidazole (R04591, EC 6.3.2.6). Catalysed by phosphoribosylaminoimidazole-succinocarboxamide synthase: MOO44_07655.
9. 1-(5'-Phosphoribosyl)-5-amino-4-(N-succinocarboxamide)-imidazole <=> 1-(5'-Phosphoribosyl)-5-amino-4-imidazolecarboxamide. 1-(5'-Phosphoribosyl)-5-amino-4-(N-succinocarboxamide)-imidazole <=> Fumarate + 1-(5'-Phosphoribosyl)-5-amino-4-imidazolecarboxamide (R04559, EC 4.3.2.2). Catalysed by adenylosuccinate lyase: purB (MOO44_02910).
10. 1-(5'-Phosphoribosyl)-5-amino-4-imidazolecarboxamide => 1-(5'-Phosphoribosyl)-5-formamido-4-imidazolecarboxamide. 10-Formyltetrahydrofolate + 1-(5'-Phosphoribosyl)-5-amino-4-imidazolecarboxamide <=> Tetrahydrofolate + 1-(5'-Phosphoribosyl)-5-formamido-4-imidazolecarboxamide (R04560, EC 2.1.2.3). Catalysed by phosphoribosylaminoimidazolecarboxamide formyltransferase / IMP cyclohydrolase: purH (MOO44_07620).
11. 1-(5'-Phosphoribosyl)-5-formamido-4-imidazolecarboxamide <=> IMP. IMP + H2O <=> 1-(5'-Phosphoribosyl)-5-formamido-4-imidazolecarboxamide (R01127, EC 3.5.4.10). Catalysed by phosphoribosylaminoimidazolecarboxamide formyltransferase / IMP cyclohydrolase: purH.

Guanine ribonucleotide biosynthesis, IMP => GDP,GTP (module M00050, partly present)
1. IMP => Xanthosine 5'-phosphate. IMP + NAD+ + H2O <=> Xanthosine 5'-phosphate + NADH + H+ (R01130, EC 1.1.1.205). Catalysed by IMP dehydrogenase: MOO44_02740.
2. Xanthosine 5'-phosphate => GMP. ATP + Xanthosine 5'-phosphate + Ammonia <=> AMP + Diphosphate + GMP (R01230, EC 6.3.5.2). Catalysed by GMP synthase (glutamine-hydrolysing): guaA (MOO44_05180). Alternatively: ATP + Xanthosine 5'-phosphate + L-Glutamine + H2O <=> AMP + Diphosphate + GMP + L-Glutamate (R01231, EC 6.3.5.2). Catalysed by GMP synthase (glutamine-hydrolysing): guaA.
3. GMP <=> GDP. ATP + GMP <=> ADP + GDP (R00332, EC 2.7.4.8). Catalysed by guanylate kinase: MOO44_05105, gmk (MOO44_07110).
4. GDP <=> GTP. Reaction R00330. No gene is listed for this step.

Adenine ribonucleotide biosynthesis, IMP => ADP,ATP (module M00049, partly present)
1. IMP => N6-(1,2-Dicarboxyethyl)-AMP. GTP + IMP + L-Aspartate <=> GDP + Orthophosphate + N6-(1,2-Dicarboxyethyl)-AMP (R01135, EC 6.3.4.4). Catalysed by adenylosuccinate synthase: MOO44_02915.
2. N6-(1,2-Dicarboxyethyl)-AMP => AMP. N6-(1,2-Dicarboxyethyl)-AMP <=> Fumarate + AMP (R01083, EC 4.3.2.2). Catalysed by adenylosuccinate lyase: purB.
3. AMP <=> ADP. ATP + AMP <=> 2 ADP (R00127, EC 2.7.4.3). Catalysed by adenylate kinase: MOO44_05470.
4. ADP <=> ATP. Reaction R00331. No gene is listed for this step.

Further reactions
  (S)-Allantoin <=> Allantoate. (S)-Allantoin + H2O <=> Allantoate (R02425, EC 3.5.2.5). Catalysed by allantoinase: allB (MOO44_01715).
  D-Ribose 5-phosphate => 5-Phospho-alpha-D-ribose 1-diphosphate. ATP + D-Ribose 5-phosphate <=> AMP + 5-Phospho-alpha-D-ribose 1-diphosphate (R01049, EC 2.7.6.1). Catalysed by ribose-phosphate pyrophosphokinase: MOO44_02565.
  1-(5'-Phosphoribosyl)-5-amino-4-imidazolecarboxamide <=> 5-Amino-4-imidazolecarboxyamide. 1-(5'-Phosphoribosyl)-5-amino-4-imidazolecarboxamide + Diphosphate <=> 5-Amino-4-imidazolecarboxyamide + 5-Phospho-alpha-D-ribose 1-diphosphate (R04378, EC 2.4.2.7). Catalysed by adenine phosphoribosyltransferase: MOO44_06220.
  Hypoxanthine => IMP. IMP + Diphosphate <=> Hypoxanthine + 5-Phospho-alpha-D-ribose 1-diphosphate (R01132, EC 2.4.2.8). Catalysed by hypoxanthine phosphoribosyltransferase: hpt (MOO44_02430).
  dAMP <=> dADP. ATP + dAMP <=> ADP + dADP (R01547, EC 2.7.4.3). Catalysed by adenylate kinase: MOO44_05470.
  AMP <=> Adenine. AMP + Diphosphate <=> Adenine + 5-Phospho-alpha-D-ribose 1-diphosphate (R00190, EC 2.4.2.7). Catalysed by adenine phosphoribosyltransferase: MOO44_06220.
  Xanthine => Xanthosine 5'-phosphate. Xanthosine 5'-phosphate + Diphosphate <=> Xanthine + 5-Phospho-alpha-D-ribose 1-diphosphate (R02142, EC 2.4.2.22, 2.4.2.8). Catalysed by hypoxanthine phosphoribosyltransferase: hpt; xanthine phosphoribosyltransferase: MOO44_05545.
  (S)-Ureidoglycine => Glycine + Oxalureate. (S)-Ureidoglycine + Glyoxylate <=> Glycine + Oxalureate (R10908, EC 2.6.1.112). Catalysed by (S)-ureidoglycine---glyoxylate transaminase: MOO44_01720.
  ADP => dADP. dADP + Thioredoxin disulfide + H2O <=> Thioredoxin + ADP (R02017, EC 1.17.4.1). Catalysed by ribonucleoside-diphosphate reductase alpha chain: nrdE (MOO44_02210); ribonucleoside-diphosphate reductase beta chain: nrdF (MOO44_02215).
  ATP => dATP. ATP + Formate <=> dATP + CO2 + H2O (R11634, EC 1.1.98.6). Catalysed by ribonucleoside-triphosphate reductase (formate): nrdD (MOO44_00475).
  GMP => IMP. IMP + Ammonia + NADP+ <=> GMP + NADPH + H+ (R01134, EC 1.7.1.7). Catalysed by GMP reductase: MOO44_02920.
  Guanine => GMP. GMP + Diphosphate <=> Guanine + 5-Phospho-alpha-D-ribose 1-diphosphate (R01229, EC 2.4.2.22, 2.4.2.8). Catalysed by hypoxanthine phosphoribosyltransferase: hpt; xanthine phosphoribosyltransferase: MOO44_05545.
  GDP => dGDP. dGDP + Thioredoxin disulfide + H2O <=> GDP + Thioredoxin (R02019, EC 1.17.4.1). Catalysed by ribonucleoside-diphosphate reductase alpha chain: nrdE; ribonucleoside-diphosphate reductase beta chain: nrdF.
  dGTP => dGMP. dGTP + H2O <=> dGMP + Diphosphate (R01855, EC 3.6.1.-). Catalysed by XTP/dITP diphosphohydrolase: MOO44_07895.
  dGMP <=> dGDP. ATP + dGMP <=> ADP + dGDP (R02090, EC 2.7.4.8). Catalysed by guanylate kinase: MOO44_05105, gmk.
  N6-Succino-2-amino-2'-deoxyadenylate => dZMP. N6-Succino-2-amino-2'-deoxyadenylate <=> dZMP + Fumarate (R12851, EC 4.3.2.2). Catalysed by adenylosuccinate lyase: purB.
  dZMP => dZDP. dZMP + ATP <=> dZDP + ADP (R12852, EC 2.7.4.8). Catalysed by guanylate kinase: MOO44_05105, gmk.
  GTP => Guanosine 3'-diphosphate 5'-triphosphate. ATP + GTP <=> AMP + Guanosine 3'-diphosphate 5'-triphosphate (R00429, EC 2.7.6.5). Catalysed by GTP diphosphokinase / guanosine-3',5'-bis(diphosphate) 3'-diphosphatase: MOO44_06425; GTP pyrophosphokinase: MOO44_05895.
  Guanosine 3'-diphosphate 5'-triphosphate <=> Guanosine 3',5'-bis(diphosphate). Guanosine 3'-diphosphate 5'-triphosphate + H2O <=> Guanosine 3',5'-bis(diphosphate) + Orthophosphate (R03409, EC 3.6.1.11, 3.6.1.40). Catalysed by exopolyphosphatase / guanosine-5'-triphosphate,3'-diphosphate pyrophosphatase: MOO44_02625, MOO44_03215, MOO44_03225.
  Guanosine 3',5'-bis(diphosphate) <=> GDP. Guanosine 3',5'-bis(diphosphate) + H2O <=> GDP + Diphosphate (R00336, EC 3.1.7.2). Catalysed by GTP diphosphokinase / guanosine-3',5'-bis(diphosphate) 3'-diphosphatase: MOO44_06425.
  GTP => dGTP. GTP + Formate <=> dGTP + CO2 + H2O (R11633, EC 1.1.98.6). Catalysed by ribonucleoside-triphosphate reductase (formate): nrdD.
  ITP => IMP. ITP + H2O <=> IMP + Diphosphate (R00720, EC 3.6.1.66). Catalysed by XTP/dITP diphosphohydrolase: MOO44_07895.
  ADP-ribose => D-Ribose 5-phosphate. ADP-ribose + H2O <=> AMP + D-Ribose 5-phosphate (R01054, EC 3.6.1.13, 3.6.1.-). Catalysed by ADP-ribose diphosphatase: MOO44_05995.
  alpha-D-Ribose 1-phosphate <=> D-Ribose 5-phosphate (R01057, EC 5.4.2.2). Catalysed by phosphoglucomutase: MOO44_04525.
  XTP => Xanthosine 5'-phosphate. XTP + H2O <=> Xanthosine 5'-phosphate + Diphosphate (R02720, EC 3.6.1.66). Catalysed by XTP/dITP diphosphohydrolase: MOO44_07895.
  dITP => 2'-Deoxyinosine 5'-phosphate. dITP + H2O <=> 2'-Deoxyinosine 5'-phosphate + Diphosphate (R03531, EC 3.6.1.66). Catalysed by XTP/dITP diphosphohydrolase: MOO44_07895.
  2',3'-Cyclic AMP => 3'-AMP. 2',3'-Cyclic AMP + H2O <=> 3'-AMP (R03537, EC 3.1.4.16). Catalysed by 2',3'-cyclic-nucleotide 2'-phosphodiesterase / 3'-nucleotidase: MOO44_03045, MOO44_08340; 2',3'-cyclic-nucleotide 2'-phosphodiesterase: MOO44_07985.
  3'-AMP => Adenosine. 3'-AMP + H2O <=> Adenosine + Orthophosphate (R01562, EC 3.1.3.6). Catalysed by 2',3'-cyclic-nucleotide 2'-phosphodiesterase / 3'-nucleotidase: MOO44_03045, MOO44_08340.
  2',3'-Cyclic GMP => Guanosine 3'-phosphate. 2',3'-Cyclic GMP + H2O <=> Guanosine 3'-phosphate (R05135, EC 3.1.4.16). Catalysed by 2',3'-cyclic-nucleotide 2'-phosphodiesterase / 3'-nucleotidase: MOO44_03045, MOO44_08340; 2',3'-cyclic-nucleotide 2'-phosphodiesterase: MOO44_07985.
  Guanosine 3'-phosphate => Guanosine. Guanosine 3'-phosphate + H2O <=> Guanosine + Orthophosphate (R02148, EC 3.1.3.6). Catalysed by 2',3'-cyclic-nucleotide 2'-phosphodiesterase / 3'-nucleotidase: MOO44_03045, MOO44_08340.

Modules complete in this genome
  De novo purine biosynthesis, PRPP + glutamine => IMP (M00048)
  PRPP biosynthesis, ribose-5P => PRPP (M00005)
